Reactions without an EC number in the metabolic network rhea_HUMAN of Homo sapiens (Human) (part 9 of 11)

- octadecanoyl-[ACP] + H2O <=> holo-[ACP] + octadecanoate [generic compartment 1]. Genes: FASN
- 2-[12-hydroperoxy-(5Z,8Z,10E,14Z)-eicosatetraenoyl]-glycerol <=> 2-(5Z,8Z,11Z,14Z-eicosatetraenoyl)-glycerol + O2 [generic compartment 1]. Genes: ALOX15B
- 1-octadecanoyl-2-(15-hydroxy-(5Z,8Z,11Z,13E)-eicosatetraenoyl)-sn-glycero-3-phosphoethanolamine + H2O <=> 15-hydroxy-(5Z,8Z,11Z,13E)-eicosatetraenoate + H(+) + 1-octadecanoyl-sn-glycero-3-phosphoethanolamine [generic compartment 1]. Genes: PLA2G6
- 1-octadecanoyl-2-(15-hydroperoxy-5Z,8Z,11Z,13E-eicosatetraenoyl)-sn-glycero-3-phosphocholine <=> O2 + 1-octadecanoyl-2-(5Z,8Z,11Z,14Z-eicosatetraenoyl)-sn-glycero-3-phosphocholine [generic compartment 1]. Genes: ALOX15B
- 1-octadecanoyl-2-(15-hydroperoxy-5Z,8Z,11Z,13E-eicosatetraenoyl)-sn-glycero-3-phosphoethanolamine <=> 1-octadecanoyl-2-(5Z,8Z,11Z,14Z)-eicosatetraenoyl-sn-glycero-3-phosphoethanolamine + O2 [generic compartment 1]. Genes: ALOX15B
- 1-octadecanoyl-2-(15-hydroperoxy-5Z,8Z,11Z,13E-eicosatetraenoyl)-sn-glycero-3-phospho-(1D-myo-inositol) <=> 1-octadecanoyl-2-(5Z,8Z,11Z,14Z-eicosatetraenoyl)-sn-glycero-3-phospho-(1D-myo-inositol) + O2 [generic compartment 1]. Genes: ALOX15B
- a 1-acyl-2-(15-hydroperoxy-5Z,8Z,11Z,13E-eicosatetraenoyl)-sn-glycero-3-phospho-(1D-myo-inositol) <=> a 1-acyl-2-(5Z,8Z,11Z,14Z-eicosatetraenoyl)-sn-glycero-3-phospho-(1D-myo-inositol) + O2 [generic compartment 1]. Genes: ALOX15B
- a 1-acyl-2-(8Z,11Z,14Z-eicosatrienoyl)-sn-glycero-3-phospho-(1D-myo-inositol) + O2 <=> a 1-acyl-2-(15-hydroperoxy-8Z,11Z,13E-eicosatrienoyl)-sn-glycero-3-phospho-(1D-myo-inositol) [generic compartment 1]. Genes: ALOX15B
- N(1)-methylpseudouridine(1248) in human 18S rRNA + S-adenosyl-L-methionine <=> N(1)-methyl-N(3)-[(3S)-3-amino-3-carboxypropyl]pseudouridine(1248) in human 18S rRNA + S-methyl-5'-thioadenosine [generic compartment 1]. Genes: TSR3
- ADP + H(+) + 2-(9Z-octadecenoyl)-sn-glycero-3-phosphate <=> 2-(9Z-octadecenoyl)-glycerol + ATP [generic compartment 1]. Genes: DGKA
- a 1-O-alkyl-2-acetyl-sn-glycero-3-phosphocholine + H2O <=> phosphocholine + a 1-O-alkyl-2-acetyl-sn-glycerol [generic compartment 1]. Genes: ENPP7
- 1-O-octadecyl-2-acetyl-sn-glycerol + H(+) + phosphocholine <=> 1-O-octadecyl-2-acetyl-sn-glycero-3-phosphocholine + H2O [generic compartment 1]. Genes: ENPP7
- 1,2,3-tri-(5Z,8Z,11Z,14Z-eicosatetraenoyl)-glycerol + H2O <=> (5Z,8Z,11Z,14Z)-eicosatetraenoate + 1,2-di-(5Z,8Z,11Z,14Z-eicosatetraenoyl)-glycerol + H(+) [generic compartment 1]. Genes: DAGLB
- 1,2,3-(4Z,7Z,10Z,13Z,16Z,19Z-docosahexaenoyl)-glycerol + H2O <=> 1,2-di-(4Z,7Z,10Z,13Z,16Z,19Z-docosahexaenoyl)-glycerol + H(+) + (4Z,7Z,10Z,13Z,16Z,19Z)-docosahexaenoate [generic compartment 1]. Genes: DAGLB
- 15-oxoprostaglandin F2alpha + NADPH + H(+) <=> prostaglandin F2alpha + NADP(+) [generic compartment 1]. Genes: CBR1
- trans-4-hydroxy-L-prolyl-[protein] + CO2 + succinate <=> L-prolyl-[protein] + 2-oxoglutarate + O2 [generic compartment 1]. Genes: EGLN2 or EGLN3
- NADP(+) + (13S)-13-dihydrodaunorubicin <=> NADPH + daunorubicin [generic compartment 1]. Genes: CBR1
- angiotensin I + H2O <=> angiotensin-(1-9) + L-leucine [generic compartment 1]. Genes: ACE2
- bradykinin(1-7) + L-phenylalanine <=> bradykinin(1-8) + H2O [generic compartment 1]. Genes: ACE2
- neurotensin-(1-12) + L-leucine <=> neurotensin + H2O [generic compartment 1]. Genes: ACE2
- dynorphin A-(1-13) + H2O <=> dynorphin A-(1-12) + L-lysine [generic compartment 1]. Genes: ACE2
- apelin-12 + L-phenylalanine <=> apelin-13 + H2O [generic compartment 1]. Genes: ACE2
- beta-casomorphin-7 + H2O <=> beta-casomorphin-6 + L-isoleucine [generic compartment 1]. Genes: ACE2
- neurotensin-(1-8) + H2O <=> neurotensin-(1-7) + L-arginine [generic compartment 1]. Genes: ACE2
- H(+) + 2-hexadecanoyl-sn-glycero-3-phosphocholine + 1-O-(1Z-octadecenoyl)-2-(9Z-octadecenoyl)-sn-glycero-3-phospho-N-hexadecanoyl-ethanolamine <=> 1,2-dihexadecanoyl-sn-glycero-3-phosphocholine + 1-(1Z-octadecenyl)-2-(9Z-octadecenoyl)-sn-glycero-3-phosphoethanolamine [generic compartment 1]. Genes: PLA2G4E
- neocasomorphin-(1-5) + L-isoleucine <=> neocasomorphin + H2O [generic compartment 1]. Genes: ACE2
- [Pyr1]apelin-13 + H2O <=> [Pyr1]apelin-12 + L-phenylalanine [generic compartment 1]. Genes: ACE2
- apelin-17 + H2O <=> apelin-16 + L-phenylalanine [generic compartment 1]. Genes: ACE2
- S-adenosyl-L-homocysteine + 2-hydroxy-3-methoxy-17beta-estradiol + H(+) <=> S-adenosyl-L-methionine + 2-hydroxy-17beta-estradiol [generic compartment 1]. Genes: COMT
- S-adenosyl-L-homocysteine + 4-methoxy-17beta-estradiol + H(+) <=> S-adenosyl-L-methionine + 4-hydroxy-17beta-estradiol [generic compartment 1]. Genes: COMT
- octanedioyl-CoA + H2O <=> CoA + octanedioate + H(+) [generic compartment 1]. Genes: ACOT8
- CMP + a ganglioside GM1b (d18:1(4E)) <=> CMP-N-acetyl-beta-neuraminate + a ganglioside GA1 (d18:1(4E)) [generic compartment 1]. Genes: ST3GAL4 or ST3GAL1 or ST3GAL2
- AH2 + NAD(+) <=> NADH + A [generic compartment 1]. Genes: AIFM1
- prostaglandin G2 + AH2 <=> A + prostaglandin H2 + H2O [generic compartment 1]. Genes: PTGS1 or PTGS2
- a ganglioside GM1 (d18:1(4E)) + N-acetylneuraminate <=> a ganglioside GD1a (d18:1(4E)) + H2O [generic compartment 1]. Genes: NEU3 or NEU4
- CMP + a ganglioside GT1a (d18:1(4E)) <=> CMP-N-acetyl-beta-neuraminate + a ganglioside GD1a (d18:1(4E)) [generic compartment 1]. Genes: ST8SIA1 or ST8SIA6 or ST8SIA5
- ITP + AMP <=> IDP + ADP [generic compartment 1]. Genes: AK3
- a 1,2-diacyl-sn-glycero-3-phospho-(1D-myo-inositol-3-phosphate) + phosphate <=> a 1,2-diacyl-sn-glycero-3-phospho-(1D-myo-inositol-3,5-bisphosphate) + H2O [generic compartment 1]. Genes: FIG4 or PTPRQ or INPP5E
- (2E)-pristenoyl-CoA + H2O2 <=> (2S)-pristanoyl-CoA + O2 [generic compartment 1]. Genes: ACOX3
- dodecanedioyl-CoA + H2O <=> CoA + H(+) + dodecanedioate [generic compartment 1]. Genes: ACOT8
- CMP + a ganglioside GT1aalpha (d18:1(4E)) <=> CMP-N-acetyl-beta-neuraminate + a ganglioside GD1a (d18:1(4E)) [generic compartment 1]. Genes: ST6GALNAC6
- hexanedioyl-CoA + H2O <=> CoA + H(+) + hexanedioate [generic compartment 1]. Genes: ACOT8
- eicosanoyl-CoA + (R)-carnitine <=> CoA + O-eicosanoyl-(R)-carnitine [generic compartment 1]. Genes: CPT2
- 4,8-dimethylnonanoyl-CoA + (R)-carnitine <=> CoA + O-4,8-dimethylnonanoyl-(R)-carnitine [generic compartment 1]. Genes: CPT2 or CRAT or CROT
- O-3-methylbutanoyl-(R)-carnitine + CoA <=> 3-methylbutanoyl-CoA + (R)-carnitine [generic compartment 1]. Genes: CRAT
- O-2,6-dimethylheptanoyl-(R)-carnitine + CoA <=> 2,6-dimethylheptanoyl-CoA + (R)-carnitine [generic compartment 1]. Genes: CRAT
- tetracosanoyl-CoA + diphosphate + AMP <=> CoA + ATP + tetracosanoate [generic compartment 1]. Genes: SLC27A1 or SLC27A4 or SLC27A6 or SLC27A2 or SLC27A5 or ACSBG2 or SLC27A3 or ACSF3
- hexacosanoyl-CoA + diphosphate + AMP <=> CoA + ATP + hexacosanoate [generic compartment 1]. Genes: SLC27A5
- UDP + a ganglioside GT2 (d18:1(4E)) <=> UDP-N-acetyl-alpha-D-galactosamine + a ganglioside GT3 (d18:1(4E)) [generic compartment 1]. Genes: B4GALNT1
- CoA + (9E)-octadecenoate + H(+) <=> (9E)-octadecenoyl-CoA + H2O [generic compartment 1]. Genes: ACOT1 or ACOT2
- (5Z,8Z,11Z,14Z,17Z)-eicosapentaenoyl-CoA + cholesterol <=> CoA + (5Z,8Z,11Z,14Z,17Z-eicosapentaenoyl)-cholesterol [generic compartment 1]. Genes: SOAT2
- hexadecanoate + 2 Fe(II)-[cytochrome b5] + O2 <=> 2 Fe(III)-[cytochrome b5] + (R)-2-hydroxyhexadecanoate + H2O [generic compartment 1]. Genes: FA2H
- AH2 + 2 aquacob(III)alamin <=> 2 Vitamin B12r + A + 2 H2O [generic compartment 1]. Genes: MTRR
- UDP + prunetin-4'-O-beta-D-glucuronide <=> UDP-alpha-D-glucuronate + prunetin [generic compartment 1]. Genes: UGT1A10 or UGT1A1 or UGT1A8
- UDP + prunetin-5-O-beta-D-glucuronide <=> UDP-alpha-D-glucuronate + prunetin [generic compartment 1]. Genes: UGT1A7 or UGT1A8 or UGT1A9
- 1-hexadecanoyl-sn-glycero-3-phosphocholine + 1-O-hexadecyl-sn-glycero-3-phosphocholine <=> sn-glycerol 3-phosphocholine + 1-O-hexadecyl-2-hexadecanoyl-sn-glycero-3-phosphocholine [generic compartment 1]. Genes: PLA2G4C
- UDP + losartan-2-N-beta-D-glucuronide <=> UDP-alpha-D-glucuronate + losartan [generic compartment 1]. Genes: UGT1A10 or UGT1A1 or UGT1A3 or UGT2B7
- UDP + candesartan O-beta-D-glucuronoside <=> UDP-alpha-D-glucuronate + candesartan [generic compartment 1]. Genes: UGT1A10 or UGT1A7 or UGT1A8 or UGT1A9 or UGT2B7
- UDP + candesartan-2-N-beta-D-glucuronide <=> UDP-alpha-D-glucuronate + candesartan [generic compartment 1]. Genes: UGT1A10 or UGT1A3 or UGT2B7
- UDP + zolarsartan O-beta-D-glucuronoside <=> UDP-alpha-D-glucuronate + zolasartan [generic compartment 1]. Genes: UGT2B7
- UDP + zolarsartan-1-N-beta-D-glucuronide <=> UDP-alpha-D-glucuronate + zolasartan [generic compartment 1]. Genes: UGT1A10 or UGT1A5
- UDP + zolarsartan-2-N-beta-D-glucuronide <=> UDP-alpha-D-glucuronate + zolasartan [generic compartment 1]. Genes: UGT1A3
- sn-glycero-3-phosphoethanolamine + 1-O-hexadecyl-2-hexadecanoyl-sn-glycero-3-phosphocholine <=> 1-hexadecanoyl-sn-glycero-3-phosphoethanolamine + 1-O-hexadecyl-sn-glycero-3-phosphocholine [generic compartment 1]. Genes: PLA2G4C
- 1-hexadecanoyl-sn-glycero-3-phosphocholine + 1-hexadecanoyl-sn-glycero-3-phosphoethanolamine <=> sn-glycero-3-phosphoethanolamine + 1,2-dihexadecanoyl-sn-glycero-3-phosphocholine [generic compartment 1]. Genes: PLA2G4C
- sn-glycero-3-phosphoethanolamine + 1,2-dihexadecanoyl-sn-glycero-3-phosphoethanolamine <=> 2 1-hexadecanoyl-sn-glycero-3-phosphoethanolamine [generic compartment 1]. Genes: PLA2G4C
- a 1-O-(1Z-alkenyl)-sn-glycero-3-phosphoethanolamine + 1-hexadecanoyl-sn-glycero-3-phosphocholine <=> 1-O-(1Z)-alkenyl-2-hexadecanoyl-sn-glycero-3-phosphoethanolamine + sn-glycerol 3-phosphocholine [generic compartment 1]. Genes: PLA2G4C
- 1-O-hexadecyl-sn-glycero-3-phosphocholine + 1-octadecanoyl-2-(5Z,8Z,11Z,14Z)-eicosatetraenoyl-sn-glycero-3-phosphoethanolamine <=> 1-O-hexadecyl-2-(5Z,8Z,11Z,14Z)-eicosatetraenoyl-sn-glycero-3-phosphocholine + 1-octadecanoyl-sn-glycero-3-phosphoethanolamine [generic compartment 1]. Genes: PLA2G4C
- a 1-O-(1Z-alkenyl)-sn-glycero-3-phosphoethanolamine + 1-hexadecanoyl-2-(5Z,8Z,11Z,14Z-eicosatetraenoyl)-sn-glycero-3-phosphocholine <=> 1-hexadecanoyl-sn-glycero-3-phosphocholine + 1-O-(1Z)-alkenyl-2-(5Z,8Z,11Z,14Z)-eicosatetraenoyl-sn-glycero-3-phosphoethanolamine [generic compartment 1]. Genes: PLA2G4C
- 1-hexadecanoyl-2-(9Z,12Z-octadecadienoyl)-sn-glycero-3-phosphocholine + a 1-O-(1Z-alkenyl)-sn-glycero-3-phosphoethanolamine <=> 1-hexadecanoyl-sn-glycero-3-phosphocholine + 1-O-(1Z-alkenyl)-2-(9Z,12Z-octadecadienoyl)-sn-glycero-3-phosphoethanolamine [generic compartment 1]. Genes: PLA2G4C
- 1-hexadecanoyl-sn-glycero-3-phosphocholine + 1-octadecanoyl-2-(5Z,8Z,11Z,14Z)-eicosatetraenoyl-sn-glycero-3-phosphoethanolamine <=> 1-hexadecanoyl-2-(5Z,8Z,11Z,14Z-eicosatetraenoyl)-sn-glycero-3-phosphocholine + 1-octadecanoyl-sn-glycero-3-phosphoethanolamine [generic compartment 1]. Genes: PLA2G4C
- 2 Fe(II)-[cytochrome b5] + an N-acylsphing-4-enine + O2 <=> 2 Fe(III)-[cytochrome b5] + an N-acyl-sphinga-4E,14Z-dienine + 2 H2O [generic compartment 1]. Genes: FADS3
- 2 Fe(II)-[cytochrome b5] + N-(hexanoyl)sphing-4-enine + O2 <=> 2 Fe(III)-[cytochrome b5] + N-hexanoyl-sphinga-4E,14Z-dienine + 2 H2O [generic compartment 1]. Genes: FADS3
- (9Z)-octadecenoate + H(+) + 1-hexadecanoyl-sn-glycero-3-phosphate <=> 1-hexadecanoyl-2-(9Z-octadecenoyl)-sn-glycero-3-phosphate + H2O [generic compartment 1]. Genes: PLA2G10
- GDP + alpha-L-Fuc-(1->2)-beta-D-Gal-(1->4)-[alpha-L-Fuc-(1->3)]-D-Glc + H(+) <=> GDP-beta-L-fucose + alpha-L-Fuc-(1->2)-beta-D-Gal-(1->4)-D-Glc [generic compartment 1]. Genes: FUT6
- O-phospho-L-seryl-[protein] + GDP <=> L-seryl-[protein] + GTP [generic compartment 1]. Genes: PCK1
- GDP + a beta-D-galactosyl-(1->4)-[alpha-L-fucosyl-(1->3)]-N-acetyl-beta-D-6-sulfooxy-glucosaminyl derivative <=> a beta-D-galactosyl-(1->4)-N-acetyl-beta-D-6-sulfooxy-glucosaminyl derivative + GDP-beta-L-fucose [generic compartment 1]. Genes: FUT6
- O-phospho-L-seryl-[protein] + 5-diphospho-1D-myo-inositol 1,2,3,4,6-pentakisphosphate <=> 1D-myo-inositol hexakisphosphate + O-diphospho-L-seryl-[protein] [generic compartment 1]. Genes: UAP1
- (5Z,8Z,11Z,14Z)-eicosatetraenoate + glycine <=> N-(5Z,8Z,11Z,14Z)-eicosatetraenoyl-glycine + H2O [generic compartment 1]. Genes: FAAH or PM20D1
- (5Z,8Z,11Z,14Z)-eicosatetraenoate + L-serine <=> N-(5Z,8Z,11Z,14Z-eicosatetraenoyl)-L-serine + H2O [generic compartment 1]. Genes: FAAH or PM20D1
- hexadecanoate + L-phenylalanine <=> N-hexadecanoyl-L-phenylalanine + H2O [generic compartment 1]. Genes: PM20D1
- octadecanoate + L-phenylalanine <=> N-octadecanoyl-L-phenylalanine + H2O [generic compartment 1]. Genes: PM20D1
- N-(4Z,7Z,10Z,13Z,16Z,19Z-docosahexaenoyl)-L-phenylalanine + H2O <=> (4Z,7Z,10Z,13Z,16Z,19Z)-docosahexaenoate + L-phenylalanine [generic compartment 1]. Genes: PM20D1
- L-asparagine + (9Z)-octadecenoate <=> N-(9Z-octadecenoyl)-L-asparagine + H2O [generic compartment 1]. Genes: PM20D1
- (9Z)-octadecenoate + L-methionine <=> N-(9Z-octadecenoyl)-L-methionine + H2O [generic compartment 1]. Genes: PM20D1
- (9Z)-octadecenoate + L-tryptophan <=> N-(9Z-octadecenoyl)-L-tryptophan + H2O [generic compartment 1]. Genes: PM20D1
- (9Z)-octadecenoate + L-tyrosine <=> N-(9Z-octadecenoyl)-L-tyrosine + H2O [generic compartment 1]. Genes: PM20D1
- N-(9Z-octadecenoyl)-L-lysine + H2O <=> L-lysine + (9Z)-octadecenoate [generic compartment 1]. Genes: PM20D1
- (5Z,8Z,11Z,14Z)-eicosatetraenoyl-CoA + 1-(10Z-heptadecenoyl)-sn-glycero-3-phosphoethanolamine <=> 1-(10Z-heptadecenoyl)-2-(5Z,8Z,11Z,14Z-eicosatetraenoyl)-sn-glycero-3-phosphoethanolamine + CoA [generic compartment 1]. Genes: LPCAT3
- 1-(10Z-heptadecenoyl)-sn-glycero-3-phosphoethanolamine + (9Z,12Z)-octadecadienoyl-CoA <=> 1-(10Z-heptadecenoyl)-2-(9Z,12Z-octadecadienoyl)-sn-glycero-3-phosphoethanolamine + CoA [generic compartment 1]. Genes: LPCAT3
- CoA + an N-acylglycine <=> a fatty acyl-CoA + glycine [generic compartment 1]. Genes: GLYATL2
- decanoyl-CoA + glycine <=> CoA + H(+) + N-decanoylglycine [generic compartment 1]. Genes: GLYATL2
- tetradecanoyl-CoA + glycine <=> CoA + H(+) + N-tetradecanoylglycine [generic compartment 1]. Genes: GLYATL2
- dodecanoyl-CoA + glycine <=> CoA + H(+) + N-dodecanoylglycine [generic compartment 1]. Genes: GLYATL2
- N-(9Z,12Z-octadecadienoyl)-glycine + CoA + H(+) <=> glycine + (9Z,12Z)-octadecadienoyl-CoA [generic compartment 1]. Genes: GLYATL2
- cholesterol + (9Z)-hexadecenoyl-CoA <=> CoA + cholesteryl (9Z)-hexadecenoate [generic compartment 1]. Genes: SOAT1
- cholesterol + (11Z)-octadecenoyl-CoA <=> CoA + cholesteryl (11Z)-octadecenoate [generic compartment 1]. Genes: SOAT1
- cholesteryl (7Z)-octadecenoate + CoA <=> cholesterol + (7Z)-octadecenoyl-CoA [generic compartment 1]. Genes: SOAT1
- beta-D-GalNAc-(1->4)-alpha-L-IdoA-(1->3)-beta-D-GalNAc-4-sulfate-(1->4)-alpha-L-IdoA-(1->3)-D-GalNAc-4-sulfate + H2O <=> alpha-L-IdoA-(1->3)-beta-D-GalNAc-4-sulfate-(1->4)-alpha-L-IdoA-(1->3)-D-GalNAc-4-sulfate + N-acetyl-D-galactosamine [generic compartment 1]. Genes: HEXA or HEXB
- N-acetyl-beta-D-6-sulfogalactosaminyl-(1->4)-alpha-L-iduronyl-(1->3)-N-acetyl-D-6-sulfogalactosamine + H2O <=> alpha-L-iduronyl-(1->3)-N-acetyl-D-6-sulfogalactosamine + N-acetyl-beta-D-galactosamine 6-sulfate [generic compartment 1]. Genes: HEXA or HEXB
- tRNA(Gln) + ATP + L-glutamate <=> L-glutamyl-tRNA(Gln) + diphosphate + AMP [generic compartment 1]. Genes: EARS2
- lactose + N-acetylneuraminate <=> N-acetyl-alpha-neuraminosyl-(2->3)-beta-D-galactosyl-(1->4)-D-glucose + H2O [generic compartment 1]. Genes: NEU2
- O2 + (7S)-hydroperoxy-(4Z,8E,10Z,13Z,16Z,19Z)-docosahexaenoate <=> (7S,14S)-dihydroperoxy-(4Z,8E,10Z,12E,16Z,19Z)-docosahexaenoate [generic compartment 1]. Genes: ALOX12 or ALOX15
- O2 + (7S)-hydroperoxy-(4Z,8E,10Z,13Z,16Z,19Z)-docosahexaenoate <=> (7S,17S)-dihydroperoxy-(4Z,8E,10Z,13Z,15E,19Z)-docosahexaenoate [generic compartment 1]. Genes: ALOX12 or ALOX15 or ALOX15B
- acetyl-CoA + S-(2-aminoethyl)-L-cysteine <=> S-(2-acetamidoethyl)-L-cysteine + CoA + H(+) [generic compartment 1]. Genes: SAT2
- adenosine 3',5'-bisphosphate + S-acetyl-4'-phosphopantetheine + 2 H(+) <=> acetyl-CoA + H2O [generic compartment 1]. Genes: NUDT7 or NUDT8
- NADP(+) + glycochenodeoxycholate <=> NADPH + H(+) + 7-oxoglycolithocholate [generic compartment 1]. Genes: HSD11B1
- NADP(+) + taurochenodeoxycholate <=> NADPH + H(+) + 7-oxotaurolithocholate [generic compartment 1]. Genes: HSD11B1
- hexadecanoyl-CoA + a 2-acylglycerol <=> a 1-hexadecanoyl-2-acylglycerol + CoA [generic compartment 1]. Genes: LPGAT1
- hexadecanoyl-CoA + a 1-acylglycerol <=> an hexadecanoyl-acylglycerol + CoA [generic compartment 1]. Genes: LPGAT1
- S-[(2E,6E,10E)-geranylgeranyl]-L-glutathione + H2O <=> S-[(2E,6E,10E)-geranylgeranyl]-L-cysteinylglycine + L-glutamate [generic compartment 1]. Genes: GGT5
- hexadecanoyl-CoA + 1-(10Z-heptadecenoyl)-sn-glycero-3-phosphoethanolamine <=> 1-(10Z-heptadecenoyl)-2-hexadecanoyl-sn-glycero-3-phosphoethanolamine + CoA [generic compartment 1]. Genes: MBOAT1
- (9Z)-octadecenoyl-CoA + 1-(10Z-heptadecenoyl)-sn-glycero-3-phosphoethanolamine <=> 1-(10Z-heptadecenoyl)-2-(9Z-octadecenoyl)-sn-glycero-3-phosphoethanolamine + CoA [generic compartment 1]. Genes: MBOAT1
- CMP + a 3-O-{alpha-Neu5Ac-(2->3)-beta-D-Gal-(1->3)-[alpha-Neu5Ac-(2->6)]-alpha-D-GalNAc}-L-seryl-[protein] <=> CMP-N-acetyl-beta-neuraminate + 3-O-[alpha-Neu5Ac-(2->3)-beta-D-Gal-(1->3)-alpha-D-GalNAc]-L-Ser-[protein] [generic compartment 1]. Genes: ST6GALNAC3 or ST6GALNAC4 or ST6GALNAC6
- CMP + a 3-O-{alpha-Neu5Ac-(2->3)-beta-D-Gal-(1->3)-[alpha-Neu5Ac-(2->6)]-alpha-D-GalNAc}-L-threonyl-[protein] <=> CMP-N-acetyl-beta-neuraminate + 3-O-[alpha-Neu5Ac-(2->3)-beta-D-Gal-(1->3)-alpha-D-GalNAc]-L-Thr-[protein] [generic compartment 1]. Genes: ST6GALNAC3 or ST6GALNAC4 or ST6GALNAC6
- CMP + N-acetyl-alpha-neuraminosyl-(2->3)-beta-D-galactosyl-(1->3)-[N-acetyl-alpha-neuraminosyl-(2->6)]-N-acetyl-D-galactosamine + H(+) <=> CMP-N-acetyl-beta-neuraminate + N-acetyl-alpha-neuraminosyl-(2->3)-beta-D-galactosyl-(1->3)-N-acetyl-D-galactosamine [generic compartment 1]. Genes: ST6GALNAC4
- oxidized [electron-transfer flavoprotein] + (2R)-2-methylbutanoyl-CoA <=> reduced [electron-transfer flavoprotein] + ethylacryloyl-CoA [generic compartment 1]. Genes: ACADSB
- oxidized [electron-transfer flavoprotein] + valproyl-CoA <=> reduced [electron-transfer flavoprotein] + (2E)-2-propylpent-2-enoyl-CoA [generic compartment 1]. Genes: ACADSB
- ADP + 1,2-dihexadecanoyl-sn-glycero-3-phospho-(1D-myo-inositol-4,5-bisphosphate) + H(+) <=> ATP + 1,2-dihexadecanoyl-sn-glycero-3-phospho-(1D-myo-inositol-4-phosphate) [generic compartment 1]. Genes: PIP5K1A
- CMP + a globoside MSGG <=> CMP-N-acetyl-beta-neuraminate + a globoside GalGb4Cer [generic compartment 1]. Genes: ST3GAL2
- CMP + a neolactoside IV(3)-alpha-NeuAc-nLc4Cer <=> CMP-N-acetyl-beta-neuraminate + a neolactoside nLc4Cer [generic compartment 1]. Genes: ST3GAL4
- 2 reduced [adrenodoxin] + all-trans-retinol + O2 <=> 2 oxidized [adrenodoxin] + all-trans-3-hydroxyretinol + H2O [generic compartment 1]. Genes: CYP27C1
- adenosine 3',5'-bisphosphate + S-(9Z-octadecenoyl)-4'-phosphopantetheine + 2 H(+) <=> (9Z)-octadecenoyl-CoA + H2O [generic compartment 1]. Genes: FITM2
- adenosine 3',5'-bisphosphate + S-(5Z,8Z,11Z,14Z-eicosatetraenoyl)-4'-phosphopantetheine + 2 H(+) <=> (5Z,8Z,11Z,14Z)-eicosatetraenoyl-CoA + H2O [generic compartment 1]. Genes: FITM2
- H(+) + 5-methyl-UDP + phosphate <=> 5-methyl-UTP + H2O [generic compartment 1]. Genes: NTPCR or ENTPD4
- a (9Z,12Z)-octadecadienoyl-containing triacyl-sn-glycerol + N-(28-hydroxyoctacosanoyl)-sphing-4-enine <=> N-(28-(9Z,12Z-octadecadienoyloxy)-octacosanoyl)-sphing-4-enine + a diacylglycerol [generic compartment 1]. Genes: PNPLA1
- a (9Z,12Z)-octadecadienoyl-containing triacyl-sn-glycerol + N-(32-hydroxydotriacontanoyl)-sphing-4-enine <=> N-(32-(9Z,12Z-octadecadienoyloxy)-dotricontanoyl)-sphing-4-enine + a diacylglycerol [generic compartment 1]. Genes: PNPLA1
- a (9Z,12Z)-octadecadienoyl-containing triacyl-sn-glycerol + an N-(32-hydroxydotriacontenoyl)-sphing-4-enine <=> an N-(32-(9Z,12Z-octadecadienoyloxy)-dotriacontenoyl)-sphing-4-enine + a diacylglycerol [generic compartment 1]. Genes: PNPLA1
- a (9Z,12Z)-octadecadienoyl-containing triacyl-sn-glycerol + an N-(34-hydroxytetratriacontenoyl)-sphing-4-enine <=> an N-(34-(9Z,12Z-octadecadienoyloxy)-tetratriacontenoyl)-sphing-4-enine + a diacylglycerol [generic compartment 1]. Genes: PNPLA1
- a (9Z,12Z)-octadecadienoyl-containing triacyl-sn-glycerol + an N-(34-hydroxytetratriacontadienoyl)-sphing-4-enine <=> an N-(34-(9Z,12Z-octadecadienoyloxy)-tetratriacontadienoyl)-sphing-4-enine + a diacylglycerol [generic compartment 1]. Genes: PNPLA1
- a (9Z,12Z)-octadecadienoyl-containing triacyl-sn-glycerol + an N-(36-hydroxyhexatriacontenoyl)-sphing-4-enine <=> an N-(36-(9Z,12Z-octadecadienoyloxy)-hexatriacontenoyl)-sphing-4-enine + a diacylglycerol [generic compartment 1]. Genes: PNPLA1
- a (9Z,12Z)-octadecadienoyl-containing triacyl-sn-glycerol + an N-(36-hydroxyhexatriacontadienoyl)-sphing-4-enine <=> an N-(36-(9Z,12Z-octadecadienoyloxy)-hexatriacontadienoyl)-sphing-4-enine + a diacylglycerol [generic compartment 1]. Genes: PNPLA1
- a (9Z,12Z)-octadecadienoyl-containing triacyl-sn-glycerol + an N-(38-hydroxyoctatriacontenoyl)-sphing-4-enine <=> an N-(38-(9Z,12Z-octadecadienoyloxy)-octatriacontenoyl)-sphing-4-enine + a diacylglycerol [generic compartment 1]. Genes: PNPLA1
- 5'-deoxyadenosine + 3'-deoxy-3',4'-didehydro-CTP + A + L-methionine + H2O <=> CTP + AH2 + S-adenosyl-L-methionine [generic compartment 1]. Genes: RSAD2
- hypobromite + H2O <=> H2O2 + bromide [generic compartment 1]. Genes: PXDN
- L-lysyl-[collagen] + L-methionyl-[collagen] + H2O2 <=> [collagen]-L-lysyl-N-S-L-methionyl-[collagen] + 2 H2O [generic compartment 1]. Genes: PXDN
- L-lysyl-[collagen] + L-methionyl-[collagen] + hypobromite <=> [collagen]-L-lysyl-N-S-L-methionyl-[collagen] + bromide + H2O [generic compartment 1]. Genes: PXDN
- kynurenate + (2S)-2-aminobutanoate + H2O <=> 2-oxobutanoate + L-kynurenine [generic compartment 1]. Genes: AADAT
- kynurenate + L-tryptophan + H2O <=> indole-3-pyruvate + L-kynurenine [generic compartment 1]. Genes: AADAT
- kynurenate + L-2-aminohexanoate + H2O <=> 2-oxohexanoate + L-kynurenine [generic compartment 1]. Genes: AADAT
- kynurenate + L-leucine + H2O <=> 4-methyl-2-oxopentanoate + L-kynurenine [generic compartment 1]. Genes: AADAT
- kynurenate + L-2-aminopentanoate + H2O <=> 2-oxopentanoate + L-kynurenine [generic compartment 1]. Genes: AADAT
- kynurenate + L-phenylalanine + H2O <=> 3-phenylpyruvate + L-kynurenine [generic compartment 1]. Genes: AADAT
- L-cysteinyl-[protein] + S-adenosyl-L-methionine <=> S-methyl-L-cysteinyl-[protein] + S-adenosyl-L-homocysteine [generic compartment 1]. Genes: KMT2A or DNMT3A
- L-glutaminyl-[protein] + serotonin <=> 5-serotonyl-L-glutamyl-[protein] + NH4(+) [generic compartment 1]. Genes: TGM2
- L-glutaminyl-[protein] + dopamine <=> 5-dopaminyl-L-glutamyl-[protein] + NH4(+) [generic compartment 1]. Genes: TGM2
- L-glutaminyl-[protein] + (R)-noradrenaline <=> 5-(R)-noradrenalinyl-L-glutamyl-[protein] + NH4(+) [generic compartment 1]. Genes: TGM2
- L-glutaminyl-[protein] + histamine <=> 5-histaminyl-L-glutamyl-[protein] + NH4(+) [generic compartment 1]. Genes: TGM2
- adenosine 3',5'-bisphosphate + bisphenyl A sulfate + H(+) <=> 3'-phosphoadenylyl sulfate + bisphenol A [generic compartment 1]. Genes: SULT1C4
- L-cysteinyl-[protein] + S-nitroso-L-cysteinyl-[GAPDH] <=> L-cysteinyl-[GAPDH] + S-nitroso-L-cysteinyl-[protein] [generic compartment 1]. Genes: GAPDH
- hexadecanoate + H(+) + 2-hexadecanoyl-sn-glycero-3-phospho-(1D-myo-inositol) <=> 1,2-dihexadecanoyl-sn-glycero-3-phospho-(1D-myo-inositol) + H2O [generic compartment 1]. Genes: DDHD1
- (S)-lactate + L-phenylalanine <=> N-[(S)-lactoyl]-L-phenylalanine + H2O [generic compartment 1]. Genes: CNDP2
- reduced [NADPH--hemoprotein reductase] + dodecanoate + O2 <=> oxidized [NADPH--hemoprotein reductase] + 9-hydroxydodecanoate + H2O [generic compartment 1]. Genes: CYP4Z1
- reduced [NADPH--hemoprotein reductase] + tetradecanoate + O2 <=> oxidized [NADPH--hemoprotein reductase] + 12-hydroxytetradecanoate + H2O [generic compartment 1]. Genes: CYP4Z1
- reduced [NADPH--hemoprotein reductase] + tetradecanoate + O2 <=> oxidized [NADPH--hemoprotein reductase] + 10-hydroxytetradecanoate + H2O [generic compartment 1]. Genes: CYP4Z1
- reduced [NADPH--hemoprotein reductase] + tetradecanoate + O2 <=> oxidized [NADPH--hemoprotein reductase] + 11-hydroxytetradecanoate + H2O [generic compartment 1]. Genes: CYP4Z1
- reduced [NADPH--hemoprotein reductase] + dodecanoate + O2 <=> oxidized [NADPH--hemoprotein reductase] + 8-hydroxydodecanoate + H2O [generic compartment 1]. Genes: CYP4Z1
- reduced [NADPH--hemoprotein reductase] + dodecanoate + O2 <=> oxidized [NADPH--hemoprotein reductase] + 10-hydroxydodecanoate + H2O [generic compartment 1]. Genes: CYP4Z1
- reduced [NADPH--hemoprotein reductase] + tetradecanoate + O2 <=> oxidized [NADPH--hemoprotein reductase] + 9-hydroxytetradecanoate + H2O [generic compartment 1]. Genes: CYP4Z1
- a very long-chain fatty acyl-CoA + H2O <=> CoA + a very long-chain fatty acid [generic compartment 1]. Genes: ABCD1 or ABCD2 or ABCD3
- L-histidyl-[protein] + S-adenosyl-L-methionine <=> S-adenosyl-L-homocysteine + N(pros)-methyl-L-histidyl-[protein] [generic compartment 1]. Genes: METTL9
- L-cysteinyl-[protein] + a hydroperoxide <=> S-hydroxy-L-cysteinyl-[protein] + an alcohol [generic compartment 1]. Genes: SESN1 or SESN2 or SESN3
- (9Z)-octadecenoate + H(+) + 1-(1Z-hexadecenyl)-sn-glycero-3-phosphocholine <=> 1-O-(1Z-hexadecenyl)-2-(9Z-octadecenoyl)-sn-glycero-3-phosphocholine + H2O [generic compartment 1]. Genes: PNPLA8
- (8Z,11Z,14Z)-eicosatrienoate + 2 O2 <=> prostaglandin G1 [generic compartment 1]. Genes: PTGS2
- sphing-4-enine-phosphocholine + H2O <=> sphing-4-enine + H(+) + phosphocholine [generic compartment 1]. Genes: ENPP6
- UDP + a neolactoside IV(3)-beta-GlcNAc-nLc4Cer(d18:1(4E)) <=> UDP-N-acetyl-alpha-D-glucosamine + a neolactoside nLc4Cer(d18:1(4E)) [generic compartment 1]. Genes: B3GNT5
- 1D-myo-inositol 1,3,4,6-tetrakisphosphate + ADP + H(+) <=> 1D-myo-inositol 3,4,6-trisphosphate + ATP [generic compartment 1]. Genes: ITPK1
- 8-oxo-dADP + H2O <=> 8-oxo-dAMP + H(+) + phosphate [generic compartment 1]. Genes: NUDT18
- (15R)-hydroperoxy-(5Z,8Z,11Z,13E)-eicosatetraenoate <=> 15-oxo-(5Z,8Z,11Z,13E)-eicosatetraenoate + H2O [generic compartment 1]. Genes: ALOX15
- (9Z)-octadecenoyl-CoA + 1-(9Z-octadecenoyl)-sn-glycero-3-phosphate <=> CoA + 1,2-di-(9Z-octadecenoyl)-sn-glycero-3-phosphate [generic compartment 1]. Genes: PNPLA3 or ABHD5 or GPAT2 or GPAT3 or LCLAT1 or LPCAT2 or AGPAT1 or AGPAT2 or AGPAT3 or AGPAT5
- (9Z)-octadecenoyl-CoA + 2-(9Z-octadecenoyl)-glycerol <=> CoA + 1,2-di-(9Z-octadecenoyl)-sn-glycerol [generic compartment 1]. Genes: DGAT1 or DGAT2 or MOGAT3
- hexadecanoyl-CoA + a 1-acyl-sn-glycero-3-phosphate <=> CoA + 1-acyl-2-hexadecanoyl-sn-glycero-3-phosphate [generic compartment 1]. Genes: LPCAT1
- NADP(+) + ursodeoxycholate <=> NADPH + H(+) + 7-oxolithocholate [generic compartment 1]. Genes: HSD11B1
- (7Z,10Z,13Z,16Z,19Z)-docosapentaenoyl-CoA + malonyl-CoA + H(+) <=> CoA + (9Z,12Z,15Z,18Z,21Z)-3-oxotetracosapentaenoyl-CoA + CO2 [generic compartment 1]. Genes: ELOVL2
- UDP + a ganglioside GD2 (d18:1(4E)) <=> UDP-N-acetyl-alpha-D-galactosamine + a ganglioside GD3 (d18:1(4E)) [generic compartment 1]. Genes: B4GALNT1
- CMP + a ganglioside GT3 (d18:1(4E)) <=> CMP-N-acetyl-beta-neuraminate + a ganglioside GD3 (d18:1(4E)) [generic compartment 1]. Genes: ST8SIA1 or ST8SIA5
- CMP + a ganglioside GP1c (d18:1(4E)) <=> CMP-N-acetyl-beta-neuraminate + a ganglioside GQ1c (d18:1(4E)) [generic compartment 1]. Genes: ST8SIA5
- CMP + N-acetyl-alpha-neuraminosyl-(2->3)-beta-D-galactosyl-(1->3)-[N-acetyl-alpha-neuraminosyl-(2->6)]-N-acetyl-beta-D-glucosaminyl-(1->3)-beta-D-galactosyl-(1->4)-beta-D-glucosyl-(1<->1')-N-acyl-sphing-4-enine <=> CMP-N-acetyl-beta-neuraminate + N-acetyl-alpha-neuraminosyl-(2->3)-beta-D-galactosyl-(1->3)-N-acetyl-beta-D-glucosaminyl-(1->3)-beta-D-galactosyl-(1->4)-beta-D-glucosyl-(1<->1')-N-acyl-sphing-4-enine [generic compartment 1]. Genes: ST6GALNAC5 or ST6GALNAC6
- sphing-4-enine + dodecanoate <=> N-dodecanoylsphing-4-enine + H2O [generic compartment 1]. Genes: ACER2 or ASAH1 or ASAH2 or NAAA
- sphing-4-enine + octanoate <=> N-octanoylsphing-4-enine + H2O [generic compartment 1]. Genes: ASAH1 or ASAH2
- sphing-4-enine + octadecanoate <=> N-octadecanoylsphing-4-enine + H2O [generic compartment 1]. Genes: ACER2 or ASAH1 or ASAH2
- sphing-4-enine + hexanoate <=> N-(hexanoyl)sphing-4-enine + H2O [generic compartment 1]. Genes: ACER2 or ASAH1 or ASAH2
- N-(acetyl)-sphing-4-enine + H2O <=> sphing-4-enine + acetate [generic compartment 1]. Genes: ASAH1
- octadecanoyl-CoA + sphing-4-enine <=> CoA + N-octadecanoylsphing-4-enine + H(+) [generic compartment 1]. Genes: CERS1 or CERS2 or CERS4 or TLCD3B
- hexadecanoyl-CoA + sphing-4-enine <=> CoA + N-hexadecanoylsphing-4-enine + H(+) [generic compartment 1]. Genes: CERS2 or CERS5 or CERS6 or TLCD3B
- S-nitrosoglutathione + NADPH + H(+) <=> NADP(+) + S-(hydroxysulfenamide)glutathione [generic compartment 1]. Genes: AKR1A1 or CBR1
- hexadecanoate + sphing-4-enine <=> N-hexadecanoylsphing-4-enine + H2O [generic compartment 1]. Genes: ACER2 or ASAH1 or ASAH2 or NAAA
- sphing-4-enine + tetracosanoate <=> N-tetracosanoyl-sphing-4-enine + H2O [generic compartment 1]. Genes: ACER1 or ACER2
- (15Z)-tetracosenoate + sphing-4-enine <=> N-(15Z-tetracosenoyl)-sphing-4-enine + H2O [generic compartment 1]. Genes: ACER1 or ACER2 or ASAH2
- NADP(+) + (E)-4-oxonon-2-en-1-ol <=> NADPH + H(+) + (E)-4-oxonon-2-enal [generic compartment 1]. Genes: AKR1B10 or KCNAB2
- NADH + all-trans-4-hydroxyretinal + H(+) <=> NAD(+) + all-trans-4-hydroxyretinol [generic compartment 1]. Genes: ADH7 or ADH1B
- (5S)-hydroperoxy-(18R)-hydroxy-(6E,8Z,11Z,14Z,16E)-eicosapentaenoate <=> (18R)-hydroxy-(5Z,8Z,11Z,14Z,16E)-eicosapentaenoate + O2 [generic compartment 1]. Genes: ALOX5
- beta-D-glucose + D-glucose <=> D-cellobiose + H2O [generic compartment 1]. Genes: LCT
- CMP + a ganglioside GD3 (d18:1(4E)) <=> CMP-N-acetyl-beta-neuraminate + a ganglioside GM3 (d18:1(4E)) [generic compartment 1]. Genes: ST8SIA1 or ST8SIA3 or ST8SIA6
- NADP(+) <=> 2'-phospho-cyclic ADP-ribose + nicotinamide [generic compartment 1]. Genes: CD38
- 2'-phospho-cyclic ADP-ribose + nicotinate <=> nicotinate-adenine dinucleotide phosphate [generic compartment 1]. Genes: CD38
- UDP + a ganglioside GD1b (d18:1(4E)) <=> UDP-alpha-D-galactose + a ganglioside GD2 (d18:1(4E)) [generic compartment 1]. Genes: B3GALT4
- (5S)-hydroperoxy-(15S)-hydroxy-(6E,8Z,11Z,13E)-eicosatetraenoate <=> (15S)-hydroxy-(5Z,8Z,11Z,13E)-eicosatetraenoate + O2 [generic compartment 1]. Genes: ALOX5
- (5Z,8Z,11Z,14Z)-eicosatetraenoyl-CoA + sn-glycerol 3-phosphate <=> CoA + 1-(5Z,8Z,11Z,14Z-eicosatetraenoyl)-sn-glycero-3-phosphate [generic compartment 1]. Genes: GPAT2
- hexadecanoate + 1-hexadecanoyl-2-(9Z-octadecenoyl)-glycerol + H(+) <=> 1,3-dihexadecanoyl-2-(9Z-octadecenoyl)glycerol + H2O [generic compartment 1]. Genes: PLB1
- NADH + 15-oxo-(5S,6R)-dihydroxy-(7E,9E,11Z,13E)-eicosatetraenoate + H(+) <=> lipoxin A4 + NAD(+) [generic compartment 1]. Genes: HPGD
- CMP + a ganglioside GQ1balpha (d18:1(4E)) <=> CMP-N-acetyl-beta-neuraminate + a ganglioside GT1b (d18:1(4E)) [generic compartment 1]. Genes: ST6GALNAC6
- N-(5Z,8Z,11Z,14Z-eicosatetraenoyl)-sn-glycero-3-phosphoethanolamine + H2O <=> sn-glycerol 3-phosphate + H(+) + N-(5Z,8Z,11Z,14Z-eicosatetraenoyl)-ethanolamine [generic compartment 1]. Genes: GDE1
- NADH + 18-oxo-resolvin E1 + H(+) <=> NAD(+) + resolvin E1 [generic compartment 1]. Genes: HPGD
- NADH + 8-oxoresolvin D1 + H(+) <=> NAD(+) + resolvin D1 [generic compartment 1]. Genes: HPGD
- NADH + 17-oxoresolvin D1 + H(+) <=> NAD(+) + resolvin D1 [generic compartment 1]. Genes: HPGD
- (E)-pent-3-en-2-one + NADPH + H(+) <=> NADP(+) + pentan-2-one [generic compartment 1]. Genes: PTGR1
- UDP + 17beta-estradiol 17-O-(beta-D-glucuronate) + H(+) <=> UDP-alpha-D-glucuronate + 17beta-estradiol [generic compartment 1]. Genes: UGT1A10 or UGT1A3 or UGT2B7 or UGT2B17 or UGT2A1
- NADH + 7-oxoresolvin D2 + H(+) <=> NAD(+) + resolvin D2 [generic compartment 1]. Genes: HPGD
- NADH + 16-oxoresolvin D2 + H(+) <=> NAD(+) + resolvin D2 [generic compartment 1]. Genes: HPGD
- testosterone <=> 17beta-hydroxy-androst-5-en-3-one [generic compartment 1]. Genes: HSD3B1
- adenosine 3',5'-bisphosphate + H(+) + androsterone 3alpha-sulfate <=> 3'-phosphoadenylyl sulfate + androsterone [generic compartment 1]. Genes: SULT2A1
- CMP + a ganglioside GQ1c (d18:1(4E)) <=> CMP-N-acetyl-beta-neuraminate + a ganglioside GT1c (d18:1(4E)) [generic compartment 1]. Genes: ST3GAL4
- UDP + a globoside GalGb4Cer (d18:1(4E)) <=> UDP-alpha-D-galactose + a globoside Gb4Cer (d18:1(4E)) [generic compartment 1]. Genes: B3GALT5
- diphosphate + pristanoyl-CoA + AMP <=> CoA + ATP + 2,6,10,14-tetramethylpentadecanoate [generic compartment 1]. Genes: SLC27A2 or ACSL1
- 4-hydroxynonanal + NADP(+) <=> NADPH + (E)-4-hydroxynon-2-enal + H(+) [generic compartment 1]. Genes: PTGR1
- 3-O-[beta-D-GalNAc-(1->3)-beta-D-GlcNAc-(1->4)-(O-6-P-alpha-D-Man)]-Thr-[protein] + CDP-L-ribitol <=> CMP + 3-O-[Rib-ol-P-3-beta-D-GalNAc-(1->3)-beta-D-GlcNAc-(1->4)-(O-6-P-alpha-D-Man)]-Thr-[protein] [generic compartment 1]. Genes: FKTN
- CoA + a 2,3-diacyl-sn-glycerol <=> an acyl-CoA + a 2-acylglycerol [generic compartment 1]. Genes: MOGAT2 or MOGAT1
- 3-O-[Rib-ol-P-Rib-ol-P-3-beta-D-GalNAc-(1->3)-beta-D-GlcNAc-(1->4)-(O-6-P-alpha-D-Man)]-Thr-[protein] + CMP <=> CDP-L-ribitol + 3-O-[Rib-ol-P-3-beta-D-GalNAc-(1->3)-beta-D-GlcNAc-(1->4)-(O-6-P-alpha-D-Man)]-Thr-[protein] [generic compartment 1]. Genes: FKRP
- a 1,2-diacyl-sn-glycero-3-phospho-(1'-sn-glycerol) + a 1,2-diacyl-sn-glycero-3-phosphate <=> a cardiolipin + H2O [generic compartment 1]. Genes: PLD6
- 3-O-[beta-D-Xyl-(1->4)-Rib-ol-P-Rib-ol-P-3-beta-D-GalNAc-(1->3)-beta-D-GlcNAc-(1->4)-(O-6-P-alpha-D-Man)]-Thr-[protein] + UDP-alpha-D-glucuronate <=> UDP + 3-O-[beta-D-GlcA-(1->3)-beta-D-Xyl-(1->4)-Rib-ol-P-Rib-ol-P-3-beta-D-GalNAc-(1->3)-beta-D-GlcNAc-(1->4)-(O-6-P-alpha-D-Man)]-Thr-[protein] [generic compartment 1]. Genes: B4GAT1
- hexadecanoyl-CoA + 9-cis-retinol <=> CoA + 9-cis-retinyl hexadecanoate [generic compartment 1]. Genes: AWAT2
- UDP + 3-O-[alpha-D-Xyl-(1->3)-beta-D-GlcA-(1->4)-beta-D-Xyl-(1->4)-Rib-ol-P-Rib-ol-P-3-beta-D-GalNAc-(1->3)-beta-D-GlcNAc-(1->4)-(O-6-P-alpha-D-Man)]-Thr-[protein] <=> UDP-alpha-D-xylose + 3-O-[beta-D-GlcA-(1->3)-beta-D-Xyl-(1->4)-Rib-ol-P-Rib-ol-P-3-beta-D-GalNAc-(1->3)-beta-D-GlcNAc-(1->4)-(O-6-P-alpha-D-Man)]-Thr-[protein] [generic compartment 1]. Genes: LARGE1 or LARGE2
- 3-(2-aminophenyl)-3-oxopropanal + NH4(+) + H2O2 <=> kynuramine + O2 + H2O [generic compartment 1]. Genes: MAOA
